Multi-process regulation > circadian clock system > evening element regulation > Evening Complex (EC) > component ELF4
Citrus clementina, MapMan bin assignment (PLAZA 5.0)

Identifier: 27.1.6.3.3
Parent bin: Multi-process regulation > circadian clock system > evening element regulation > Evening Complex (EC)

Genes assigned to this bin (5):
LOC18044206, LOC18036222, LOC18050366, LOC18034936, LOC18036237
